Regulon: 676707074 targets
Species: Sisymbrium irio
Database: PlantRegMap
Method: promoter motif matches that lie in conserved elements or pass the FunTFBS conservation filter

Targets with a functional binding site (FunTFBS) (67):
676777012 676780716 676751354 676718236 676758820 676791058 676735434 676740498 676714894 676785626 676737116 676772834 676731738 676761034 676732592 676719658 676749760 676724426 676781408 676748608 676739516 676770570 676722918 676709934 676713150
676789208 676786846 676769160 676749702 676756288 676732966 676773484 676727420 676746756 676718424 676768688 676733160 676746366 676794938 676745878 676719512 676771814 676774858 676792474 676789266 676754262 676731676 676712742 676790242 676749230
676726686 676746378 676771658 676740496 676726702 676785494 676708520 676762998 676752724 676725436 676764314 676775504 676724146 676712560 676754040 676783038 676762740

Targets with a motif in a conserved element (227):
676716612 676750528 676743418 676786768 676733438 676749900 676754378 676764584 676791648 676750714 676718878 676763626 676726036 676745934 676768340 676750706 676742754 676743078 676750596 676782208 676776154 676740052 676755422 676795024 676748378
676756234 676729162 676721072 676790804 676724598 676764394 676729254 676763128 676760712 676789652 676742234 676748956 676722656 676765118 676714184 676757352 676735522 676742106 676746594 676739616 676740570 676743332 676716258 676749294 676773938
676752708 676721558 676723566 676787854 676764452 676757152 676710744 676789660 676743420 676719404 676786626 676783160 676734036 676713710 676726030 676743562 676729736 676751922 676715430 676713908 676717246 676718606 676745890 676762480 676789590
676723564 676762552 676713116 676770326 676727066 676737900 676746416 676734034 676751680 676712358 676779360 676754986 676714752 676714324 676727874 676772830 676758144 676709358 676734706 676782494 676792168 676781282 676758678 676776046 676742344
676730186 676748380 676752410 676730404 676769352 676775730 676737434 676757696 676715642 676753782 676745964 676787932 676788258 676777930 676776736 676727888 676789956 676723104 676753388 676749564 676762524 676721316 676774046 676757332 676731814
676720290 676744200 676757578 676767854 676715160 676750728 676776030 676708976 676762708 676725388 676765792 676724568 676762706 676753228 676753622 676775122 676717948 676714162 676734854 676790208 676786200 676776550 676750066 676743116 676710996
676752948 676793012 676730960 676747500 676751416 676735108 676781416 676759034 676724322 676746706 676749544 676754066 676744170 676717714 676752030 676735170 676788154 676751556 676715636 676716710 676758142 676729670 676734644 676779064 676729776
676710910 676734788 676723106 676759598 676714178 676712670 676730456 676749672 676761302 676742554 676710026 676729486 676745444 676761304 676771098 676753384 676724762 676768076 676729526 676781758 676793002 676754684 676746754 676772310 676739630
676713870 676778056 676725796 676771074 676791614 676729690 676789932 676792522 676757096 676751754 676722988 676787934 676750318 676753764 676753206 676729412 676730810 676725252 676754776 676752396 676751636 676781252 676749242 676772174 676747648
676759784 676748832
